Lipid metabolism > lipid degradation > phospholipase activities > phospholipase D activities > phospholipase D (PLD-zeta)
Lolium perenne, MapMan bin assignment (PLAZA 5.0)

Identifier: 5.7.2.4.5
Parent bin: Lipid metabolism > lipid degradation > phospholipase activities > phospholipase D activities

Genes assigned to this bin (2):
- V3.Lp_chr1_0G13900
- V3.Lp_chr3_0G11130
